Organism: Rhizobium grahamii CCGE 502. Proteins placed by automatic annotation (unreviewed entries).

Sub-pathway: 1-deoxy-D-xylulose 5-phosphate from D-glyceraldehyde 3-phosphate and pyruvate
Step 1 of 1: 1-deoxy-D-xylulose-5-phosphate synthase (EC 2.2.1.7). Genes: dxs (RGCCGE502_04530, S3HL99)
  D-glyceraldehyde 3-phosphate + pyruvate + H(+) = 1-deoxy-D-xylulose 5-phosphate + CO2 [RHEA:12605]

Pathway: 1-deoxy-D-xylulose 5-phosphate biosynthesis (metabolic intermediate biosynthesis) in Rhizobium grahamii CCGE 502.
